Organism: Roseburia inulinivorans DSM 16841
Category: Metabolite Pathway / Metabolic
Propagated by homology from SMP0002114

Reactions among these elements
1. β-D-ribofuranose <=> D-Ribose

Compounds and other labels in the diagram
Adenosine diphosphate; Adenosine triphosphate; Amino acid; D-Ribose; D-Ribose 5-phosphate; Hydrogen Ion; Phosphate; Protein; Water; β-D-ribofuranose; β-D-Ribopyranose

Description
Escherichia coli can utilize the monosaccharide D-ribose as the sole source of carbon and energy for the cell. A high-affinity ABC transport system transports D-ribose into the cell as unphosphorylated beta-D-ribopyranose. Ribose pyranase converts between the furanose and pyranose forms of beta-D-ribose. D-ribofuranose converts between the alpha and beta anomers quickly and spontaneously. Ribokinase converts D-ribose to the pentose phosphate pathway intermediate, D-ribose 5-phosphate, which can enter the central metabolism pathways to meet the cells needs.

Pathway: Ribose Degradation (SMP0335367, PW341102)